A KEGG organism pathway
Organism: Rhipicephalus microplus (southern cattle tick) (Eukaryotes > Animals > other Arthropods > Chelicerates)
Genes are placed on KEGG's reference pathway by orthology. The organism may not use every step.

[Reactions]
  O-1-Alk-1-enyl-2-acyl-sn-glycero-3-phosphoethanolamine => 1-(1-Alkenyl)-sn-glycero-3-phosphoethanolamine. O-1-Alk-1-enyl-2-acyl-sn-glycero-3-phosphoethanolamine + H2O <=> 1-(1-Alkenyl)-sn-glycero-3-phosphoethanolamine + Carboxylate (R07379, EC 3.1.1.4). Catalysed by secretory phospholipase A2: 119171888, 119171889, 119172553, 119161357, 119164053, 119164861.
  1-(1-Alkenyl)-sn-glycero-3-phosphoethanolamine => 1-(1-Alkenyl)-sn-glycerol. 1-(1-Alkenyl)-sn-glycero-3-phosphoethanolamine + H2O <=> 1-(1-Alkenyl)-sn-glycerol + Ethanolamine phosphate (R07380, EC 3.1.4.-). Catalysed by ectonucleotide pyrophosphatase/phosphodiesterase family member 6: 119171445, 119171564, 119171746, 119173411.
  1-(1-Alkenyl)-sn-glycero-3-phosphoethanolamine => 1-(1-Alkenyl)-sn-glycero-3-phosphate. 1-(1-Alkenyl)-sn-glycero-3-phosphoethanolamine + H2O <=> 1-(1-Alkenyl)-sn-glycero-3-phosphate + Ethanolamine (R07388, EC 3.1.4.39). Catalysed by lysophospholipase D: 119176379.
  O-1-Alk-1-enyl-2-acyl-sn-glycero-3-phosphoethanolamine <=> 1-Alkenyl-2-acylglycerol. O-1-Alk-1-enyl-2-acyl-sn-glycero-3-phosphoethanolamine + CMP <=> 1-Alkenyl-2-acylglycerol + CDP-ethanolamine (R07384, EC 2.7.8.1). Catalysed by ethanolaminephosphotransferase: 119163415, bbc (119169150); choline/ethanolamine phosphotransferase: 119170141.
  O-1-Alk-1-enyl-2-acyl-sn-glycero-3-phosphoethanolamine => 2-Acyl-1-(1-alkenyl)-sn-glycero-3-phosphate. O-1-Alk-1-enyl-2-acyl-sn-glycero-3-phosphoethanolamine + H2O <=> 2-Acyl-1-(1-alkenyl)-sn-glycero-3-phosphate + Ethanolamine (R07385, EC 3.1.4.4). Catalysed by phospholipase D1/2: Pld (119165403); phospholipase D3/4: 119164161, 119164183.
  1-Alkyl-2-acetyl-sn-glycerol => 2-Acetyl-1-alkyl-sn-glycero-3-phosphocholine. CDP-choline + 1-Alkyl-2-acetyl-sn-glycerol <=> CMP + 2-Acetyl-1-alkyl-sn-glycero-3-phosphocholine (R04321, EC 2.7.8.2). Catalysed by choline/ethanolamine phosphotransferase: 119170141.
  2-Acetyl-1-alkyl-sn-glycero-3-phosphocholine => 1-Organyl-2-lyso-sn-glycero-3-phosphocholine. 2-Acetyl-1-alkyl-sn-glycero-3-phosphocholine + H2O <=> 1-Organyl-2-lyso-sn-glycero-3-phosphocholine + Acetate (R04452, EC 3.1.1.47). Catalysed by platelet-activating factor acetylhydrolase IB subunit alpha: 119170003; platelet-activating factor acetylhydrolase IB subunit beta/gamma: Paf-AHalpha (119172420).
  1-Organyl-2-lyso-sn-glycero-3-phosphocholine => 2-Acetyl-1-alkyl-sn-glycero-3-phosphocholine. Acetyl-CoA + 1-Organyl-2-lyso-sn-glycero-3-phosphocholine <=> CoA + 2-Acetyl-1-alkyl-sn-glycero-3-phosphocholine (R03437, EC 2.3.1.67). Catalysed by lysophosphatidylcholine acyltransferase / lyso-PAF acetyltransferase: LPCAT (119177001).
  1-Organyl-2-lyso-sn-glycero-3-phosphocholine => 1-Radyl-2-acyl-sn-glycero-3-phosphocholine. Acyl-CoA + 1-Organyl-2-lyso-sn-glycero-3-phosphocholine <=> CoA + 1-Radyl-2-acyl-sn-glycero-3-phosphocholine (R03438, EC 2.3.1.23). Catalysed by lysophosphatidylcholine acyltransferase / lyso-PAF acetyltransferase: LPCAT.
  1-Radyl-2-acyl-sn-glycero-3-phosphocholine => 1-Organyl-2-lyso-sn-glycero-3-phosphocholine. 1-Radyl-2-acyl-sn-glycero-3-phosphocholine + H2O <=> 1-Organyl-2-lyso-sn-glycero-3-phosphocholine + Carboxylate (R07387, EC 3.1.1.4). Catalysed by secretory phospholipase A2: 119171888, 119171889, 119172553, 119161357, 119164053, 119164861.
  2-Acyl-1-alkyl-sn-glycero-3-phosphate => 1-Alkyl-2-acylglycerol. 2-Acyl-1-alkyl-sn-glycero-3-phosphate + H2O <=> 1-Alkyl-2-acylglycerol + Orthophosphate (R04162, EC 3.1.3.4). Catalysed by phospholipid phosphatase: 119180760, 119180988, 119163495, 119164882.
  1-Alkyl-2-acylglycerol => 1-Alkyl-2-acylglycerophosphoethanolamine. CDP-ethanolamine + 1-Alkyl-2-acylglycerol <=> CMP + 1-Alkyl-2-acylglycerophosphoethanolamine (R06364, EC 2.7.8.1). Catalysed by ethanolaminephosphotransferase: 119163415, bbc; choline/ethanolamine phosphotransferase: 119170141.
  1-Alkyl-2-acylglycerophosphoethanolamine => O-1-Alk-1-enyl-2-acyl-sn-glycero-3-phosphoethanolamine. 1-Alkyl-2-acylglycerophosphoethanolamine + 2 Ferrocytochrome b5 + Oxygen + 2 H+ <=> O-1-Alk-1-enyl-2-acyl-sn-glycero-3-phosphoethanolamine + 2 Ferricytochrome b5 + 2 H2O (R04571, EC 1.14.19.77). Catalysed by plasmanylethanolamine desaturase: Kua (119187489).
  1-Alkyl-2-acylglycerol => 1-Radyl-2-acyl-sn-glycero-3-phosphocholine. 1-Alkyl-2-acylglycerol + CDP-choline <=> 1-Radyl-2-acyl-sn-glycero-3-phosphocholine + CMP (R07389, EC 2.7.8.2). Catalysed by choline/ethanolamine phosphotransferase: 119170141.
  Galactosyl-1-alkyl-2-acylglycerol => Seminolipid. 3'-Phosphoadenylyl sulfate + Galactosyl-1-alkyl-2-acylglycerol <=> Adenosine 3',5'-bisphosphate + Seminolipid (R10805, EC 2.8.2.11). Catalysed by galactosylceramide sulfotransferase: 119171584, 119159615, 119165047.
  Acylglycerone phosphate => O-Alkylglycerone phosphate. Acylglycerone phosphate + Long-chain alcohol <=> O-Alkylglycerone phosphate + Long-chain acid anion (R04311, EC 2.5.1.26). Catalysed by alkyldihydroxyacetonephosphate synthase: Agps (119180102), 119185721.

The pathway described above: Ether lipid metabolism - Rhipicephalus microplus (southern cattle tick)
KEGG pathway rmp00565
Class: Metabolism > Lipid metabolism
